A KEGG organism pathway
Organism: Microbulbifer spongiae (Prokaryotes > Bacteria > other Gammaproteobacteria > Microbulbifer)
Genes are placed on KEGG's reference pathway by orthology. The organism may not use every step.
Only part of this genome's gene assignments is listed here.

## Reactions
  Succinate + Quinone => Fumarate + Hydroquinone. Quinone + Succinate <=> Hydroquinone + Fumarate (R02164, EC 1.3.5.1). Catalysed by succinate dehydrogenase flavoprotein subunit: sdhA (M8T91_03255), sdhA (M8T91_07650); succinate dehydrogenase cytochrome b subunit: sdhC (M8T91_03245), sdhC (M8T91_07640); succinate dehydrogenase membrane anchor subunit: sdhD (M8T91_03250), sdhD (M8T91_07645).
  Ubiquinone + NADH + H+ => Ubiquinol + NAD+. Ubiquinone + NADH + H+ + 4 H+ <=> Ubiquinol + NAD+ + 4 H+ (R11945, EC 7.1.1.2). Catalysed by NADH-quinone oxidoreductase subunit A: ndhC (M8T91_13045); NADH-quinone oxidoreductase subunit E: nuoE (M8T91_13060); NADH-quinone oxidoreductase subunit F: nuoF (M8T91_13065); NADH-quinone oxidoreductase subunit G: nuoG (M8T91_13070); NADH-quinone oxidoreductase subunit H: nuoH (M8T91_13075); NADH-quinone oxidoreductase subunit I: nuoI (M8T91_13080); NADH-quinone oxidoreductase subunit J: nuoJ (M8T91_13085); NADH-quinone oxidoreductase subunit K: nuoK (M8T91_13090); NADH-quinone oxidoreductase subunit L: nuoL (M8T91_13095).

## Other genes on the map
  ccoN (M8T91_03370): cytochrome c oxidase cbb3-type subunit I [K00404; EC 7.1.1.9]
  ccoO (M8T91_03375): cytochrome c oxidase cbb3-type subunit II [K00405]
  ccoP (M8T91_03385): cytochrome c oxidase cbb3-type subunit III [K00406]
  petA (M8T91_04940): ubiquinol-cytochrome c reductase iron-sulfur subunit [K00411; EC 7.1.1.8]
  ppk1 (M8T91_02640): polyphosphate kinase [K00937; EC 2.7.4.1]
  ppa (M8T91_13145): inorganic pyrophosphatase [K01507; EC 3.6.1.1]
  atpB (M8T91_18420): F-type H+-transporting ATPase subunit a [K02108]
  atpE (M8T91_18415): F-type H+-transporting ATPase subunit c [K02110]
  atpA (M8T91_18400): F-type H+/Na+-transporting ATPase subunit alpha [K02111; EC 7.1.2.2, 7.2.2.1]
  atpD (M8T91_18390): F-type H+/Na+-transporting ATPase subunit beta [K02112; EC 7.1.2.2, 7.2.2.1]
  atpG (M8T91_18395): F-type H+-transporting ATPase subunit gamma [K02115]
  cyoE (M8T91_00080): heme o synthase [K02257; EC 2.5.1.141]
  ctaD (M8T91_00115): cytochrome c oxidase subunit I [K02274; EC 7.1.1.9]
  coxB (M8T91_00120): cytochrome c oxidase subunit II [K02275; EC 7.1.1.9]
  M8T91_05830: cbb3-type cytochrome c oxidase subunit I [K02298; EC 7.1.1.3]
  cyoD (M8T91_05840): cytochrome o ubiquinol oxidase subunit IV [K02300]

Name of this pathway: Oxidative phosphorylation - Microbulbifer spongiae
KEGG pathway mspn00190
Class: Metabolism > Energy metabolism

## Modules complete in this genome
  Cytochrome c oxidase, cbb3-type (M00156)
  NADH:quinone oxidoreductase, prokaryotes (M00144)
  Succinate dehydrogenase, prokaryotes (M00149)
  Cytochrome c oxidase, prokaryotes (M00155)
  F-type ATPase, prokaryotes and chloroplasts (M00157)
